UDP-N-acetyl-alpha-D-glucosamine biosynthesis in Roseivivax jejudonensis

Class: Nucleotide-sugar biosynthesis. Proteins placed by automatic annotation (unreviewed entries).

Sub-pathway: UDP-N-acetyl-alpha-D-glucosamine from N-acetyl-alpha-D-glucosamine 1-phosphate
Step 1 of 1: UDP-N-acetylglucosamine diphosphorylase (EC 2.7.7.23); glucosamine-1-phosphate N-acetyltransferase (EC 2.3.1.157). Genes: glmU (ROJ8625_02112, A0A1X6Z7A3)
  N-acetyl-alpha-D-glucosamine 1-phosphate + UTP + H(+) = UDP-N-acetyl-alpha-D-glucosamine + diphosphate [RHEA:13509]
  alpha-D-glucosamine 1-phosphate + acetyl-CoA = N-acetyl-alpha-D-glucosamine 1-phosphate + CoA + H(+) [RHEA:13725]
